A KEGG organism pathway
Organism: Microcebus murinus (gray mouse lemur) (Eukaryotes > Animals > Mammals > Primates)
The steps and any description are KEGG's general ones. This genome's genes are matched to them by orthology.

[Interactions and regulation (reference wiring, genes placed by orthology)]
Cortisol activates NR3C2.
NR3C2 induces expression of SCNN1A/SCNN1B/SCNN1G, SGK1, KRAS, FXYD4 and ATP1A4 group (ATP1A4, ATP1A3, ATP1A1, ATP1B4, ATP1B3, ATP1B2, ATP1B1, FXYD2, 105862687 [ATP1A], 105862220 [ATP1B]).
SGK1 activates KCNJ1.
SGK1 inhibits NEDD4L by phosphorylation.
NEDD4L ubiquitinates SCNN1A/SCNN1B/SCNN1G.
KRAS indirectly activates PIK3R2 group (PIK3R2, PIK3R3, PIK3R1, PIK3CA, PIK3CB, PIK3CD).
PIK3R2 group activates Phosphatidylinositol-3,4,5-trisphosphate.
Phosphatidylinositol-3,4,5-trisphosphate activates PDPK1.
PDPK1 activates SGK1 by phosphorylation.
Aldosterone activates NR3C2.
SFN binds NEDD4L.
INS activates INSR.
INSR activates IRS1.
IRS1 activates PIK3R2 group.
IGF1 activates INSR.

[Genes]
PIK3R2 (105855026): phosphatidylinositol 3-kinase regulatory subunit beta [K02649]
PIK3CA (105855821): phosphatidylinositol 4,5-bisphosphate 3-kinase catalytic subunit alpha isoform isoform X1 [K00922; EC 2.7.1.153]
ATP1B4 (105856969): protein ATP1B4 isoform X1 [K01540]
SGK1 (105857243): serine/threonine-protein kinase Sgk1 isoform X1 [K13302; EC 2.7.11.1]
KRAS (105857286): GTPase KRas isoform X1 [K07827]
HSD11B2 (105859009): corticosteroid 11-beta-dehydrogenase isozyme 2 [K00071; EC 1.1.1.-]
NHERF2 (105859601): Na(+)/H(+) exchange regulatory cofactor NHE-RF2 isoform X1 [K13358]
PDPK1 (105859676): 3-phosphoinositide-dependent protein kinase 1 isoform X1 [K06276; EC 2.7.11.1]
INS (105859822): insulin [K04526]
NEDD4L (105860598): E3 ubiquitin-protein ligase NEDD4-like isoform X1 [K13305; EC 2.3.2.26]
PRKCA (105861618): protein kinase C alpha type isoform X1 [K02677; EC 2.7.11.13]
105862220: sodium/potassium-transporting ATPase subunit beta [K01540]
PIK3CB (105862660): phosphatidylinositol 4,5-bisphosphate 3-kinase catalytic subunit beta isoform isoform X1 [K00922; EC 2.7.1.153]
ATP1A4 (105862683): sodium/potassium-transporting ATPase subunit alpha-4 isoform X1 [K01539; EC 7.2.2.13]
105862687: sodium/potassium-transporting ATPase subunit alpha [K01539; EC 7.2.2.13]
IRS1 (105862871): insulin receptor substrate 1 [K16172]
SFN (105863511): 14-3-3 protein sigma [K06644]
ATP1A3 (105867991): sodium/potassium-transporting ATPase subunit alpha-3 [K01539; EC 7.2.2.13]
SCNN1A (105869060): amiloride-sensitive sodium channel subunit alpha isoform X1 [K04824]
INSR (105869687): insulin receptor [K04527; EC 2.7.10.1]
ATP1A1 (105869763): sodium/potassium-transporting ATPase subunit alpha-1 [K01539; EC 7.2.2.13]
ATP1B3 (105870050): sodium/potassium-transporting ATPase subunit beta-3 [K01540]
MAPK6 (105870697): mitogen-activated protein kinase 1/3 [K04371; EC 2.7.11.24]
MAPK3 (105871124): mitogen-activated protein kinase 3 [K04371; EC 2.7.11.24]
PRKCG (105874723): protein kinase C gamma type [K19663; EC 2.7.11.13]
KCNJ1 (105875339): ATP-sensitive inward rectifier potassium channel 1 isoform X1 [K04995]
IGF1 (105875567): insulin-like growth factor I isoform X1 [K05459]
FXYD2 (105876068): sodium/potassium-transporting ATPase subunit gamma isoform X1 [K01538]
PIK3R3 (105877483): phosphatidylinositol 3-kinase regulatory subunit gamma isoform X1 [K02649]
ATP1B2 (105877507): sodium/potassium-transporting ATPase subunit beta-2 [K01540]
MAPK1 (105877796): mitogen-activated protein kinase 1 [K04371; EC 2.7.11.24]
FXYD4 (105878998): FXYD domain-containing ion transport regulator 4 isoform X1 [K13359]
PRKCB (105879718): protein kinase C beta type isoform X1 [K19662; EC 2.7.11.13]
SCNN1B (105879731): amiloride-sensitive sodium channel subunit beta [K04825]
SCNN1G (105879733): amiloride-sensitive sodium channel subunit gamma isoform X1 [K04827]
PIK3R1 (105881219): phosphatidylinositol 3-kinase regulatory subunit alpha isoform X1 [K02649]
NR3C2 (105881834): mineralocorticoid receptor isoform X2 [K08555]
ATP1B1 (105881918): sodium/potassium-transporting ATPase subunit beta-1 [K01540]
PIK3CD (105886063): phosphatidylinositol 4,5-bisphosphate 3-kinase catalytic subunit delta isoform isoform X1 [K00922; EC 2.7.1.153]

[Compounds on the reference map, across all species]
Potassium cation; 3',5'-Cyclic AMP; Cl-; Cortisol; Cortisone; Sodium cation; Aldosterone; Phosphatidylinositol-3,4,5-trisphosphate

The pathway described above: Aldosterone-regulated sodium reabsorption - Microcebus murinus (gray mouse lemur)
KEGG pathway mmur04960
Class: Organismal Systems > Excretory system

Sodium transport across the tight epithelia of Na+ reabsorbing tissues such as the distal part of the kidney nephron and colon is the major factor determining total-body Na+ levels, and thus, long-term blood pressure. Aldosterone plays a major role in sodium and potassium metabolism by binding to epithelial mineralocorticoid receptors (MR) in the renal collecting duct cells localized in the distal nephron, promoting sodium resorption and potassium excretion. Aldosterone enters a target cell and binds MR, which translocates into the nucleus and regulates gene transcription. Activation of MR leads to increased expression of Sgk-1, which phosphorylates Nedd4-2, an ubiquitin-ligase which targets ENAC to proteosomal degradation. Phosphorylated Nedd4-2 dissociates from ENAC, increasing its apical membrane abundance. Activation of MR also leads to increased expression of Na+/K+-ATPase, thus causing a net increase in sodium uptake from the renal filtrate. The specificity of MR for aldosterone is provided by 11beta-HSD2 by the rapid conversion of cortisol to cortisone in renal cortical collecting duct cells. Recently, besides genomic effects mediated by activated MR, rapid aldosterone actions that are independent of translation and transcription have been documented.

[Related pathways]
Steroid hormone biosynthesis; Ubiquitin mediated proteolysis; Tight junction
